Lysosome - Atlantibacter subterraneus
KEGG pathway asub04142
Organism: Atlantibacter subterraneus (Prokaryotes > Bacteria > Enterobacteria > Atlantibacter)
The steps and any description are KEGG's general ones. This genome's genes are matched to them by orthology.
Class: Cellular Processes > Transport and catabolism

## Genes
  NLZ15_09695: carbohydate-binding domain-containing protein [K12373; EC 3.2.1.52]
  NLZ15_20695: isoaspartyl peptidase/L-asparaginase [K01444; EC 3.5.1.26]
